MapMan bin: Carbohydrate metabolism
Species: Marchantia polymorpha
Database: MapMan bin assignment (PLAZA 5.0)
Identifier: 3
Child terms with annotated genes: Carbohydrate metabolism > sucrose metabolism (23); Carbohydrate metabolism > gluconeogenesis (7); Carbohydrate metabolism > fermentation (4); Carbohydrate metabolism > plastidial glycolysis (15); Carbohydrate metabolism > nucleotide sugar biosynthesis (39); Carbohydrate metabolism > starch metabolism (45); Carbohydrate metabolism > trehalose metabolism (4); Carbohydrate metabolism > sorbitol metabolism (3); Carbohydrate metabolism > mannose metabolism (7); Carbohydrate metabolism > galactose metabolism (2); Carbohydrate metabolism > ribose metabolism (1); Carbohydrate metabolism > oxidative pentose phosphate pathway (13)

Carbohydrate metabolism > sucrose metabolism (23):
Mapoly0005s0291, Mapoly0007s0197, Mapoly0007s0253, Mapoly0014s0030, Mapoly0022s0069, Mapoly0025s0079, Mapoly0031s0128, Mapoly0034s0044, Mapoly0037s0109, Mapoly0042s0045, Mapoly0043s0096, Mapoly0047s0030, Mapoly0048s0016, Mapoly0056s0008, Mapoly0056s0097, Mapoly0072s0036, Mapoly0079s0029, Mapoly0099s0004, Mapoly0099s0039, Mapoly0109s0040, Mapoly0119s0051, Mapoly0122s0057, Mapoly0787s0001

Carbohydrate metabolism > gluconeogenesis (7):
Mapoly0005s0291, Mapoly0009s0124, Mapoly0012s0010, Mapoly0012s0074, Mapoly0047s0030, Mapoly0049s0126, Mapoly0141s0024

Carbohydrate metabolism > fermentation (4):
- Mapoly0030s0103
- Mapoly0049s0082
- Mapoly0095s0010
- Mapoly0160s0004

Carbohydrate metabolism > plastidial glycolysis (15):
Mapoly0035s0014 Mapoly0002s0097 Mapoly0007s0110 Mapoly0007s0011 Mapoly0053s0082 Mapoly0065s0034 Mapoly0070s0058 Mapoly0035s0073 Mapoly0015s0021 Mapoly0022s0059 Mapoly0072s0053 Mapoly0046s0082 Mapoly0093s0072 Mapoly0005s0074 Mapoly0052s0049

Carbohydrate metabolism > nucleotide sugar biosynthesis (39):
Mapoly0040s0032, Mapoly0027s0071, Mapoly0072s0070, Mapoly0035s0059, Mapoly0065s0029, Mapoly0122s0046, Mapoly0163s0013, Mapoly0023s0047, Mapoly0131s0027, Mapoly0033s0059, Mapoly0051s0058, Mapoly0064s0048, Mapoly0108s0005, Mapoly1179s0001, Mapoly0096s0040, Mapoly0072s0071, Mapoly0073s0028, Mapoly0068s0025, Mapoly0019s0116, Mapoly0053s0025, Mapoly0020s0171, Mapoly0019s0078, Mapoly0110s0053, Mapoly0046s0019, Mapoly0089s0037,
Mapoly0023s0058, Mapoly0108s0006, Mapoly0034s0043, Mapoly0023s0046, Mapoly0068s0034, Mapoly0067s0060, Mapoly0074s0077, Mapoly0043s0024, Mapoly0128s0008, Mapoly0065s0064, Mapoly0128s0021, Mapoly0012s0160, Mapoly0055s0105, Mapoly0096s0039

Carbohydrate metabolism > starch metabolism (45):
Mapoly0001s0455 Mapoly0007s0077 Mapoly0007s0255 Mapoly0008s0172 Mapoly0009s0162 Mapoly0009s0207 Mapoly0011s0190 Mapoly0015s0090 Mapoly0016s0146 Mapoly0020s0005 Mapoly0020s0141 Mapoly0023s0119 Mapoly0024s0059 Mapoly0033s0036 Mapoly0033s0108 Mapoly0033s0170 Mapoly0038s0029 Mapoly0038s0107 Mapoly0040s0003 Mapoly0041s0012 Mapoly0043s0011 Mapoly0043s0083 Mapoly0043s0084 Mapoly0046s0023 Mapoly0046s0027
Mapoly0051s0014 Mapoly0055s0049 Mapoly0057s0092 Mapoly0060s0015 Mapoly0061s0041 Mapoly0065s0013 Mapoly0074s0064 Mapoly0096s0051 Mapoly0096s0069 Mapoly0100s0048 Mapoly0101s0020 Mapoly0105s0013 Mapoly0118s0006 Mapoly0132s0055 Mapoly0147s0005 Mapoly0148s0026 Mapoly0160s0012 Mapoly0189s0007 Mapoly0202s0014 Mapoly0285s0001

Carbohydrate metabolism > trehalose metabolism (4):
Mapoly0014s0133 Mapoly0036s0112 Mapoly0055s0045 Mapoly0056s0103

Carbohydrate metabolism > sorbitol metabolism (3):
- Mapoly0198s0016
- Mapoly0099s0045
- Mapoly0086s0056

Carbohydrate metabolism > mannose metabolism (7):
- Mapoly0004s0254
- Mapoly0002s0221
- Mapoly0086s0056
- Mapoly0198s0016
- Mapoly0082s0088
- Mapoly0050s0072
- Mapoly0011s0106

Carbohydrate metabolism > galactose metabolism (2):
- Mapoly0046s0013
- Mapoly0068s0036

Carbohydrate metabolism > ribose metabolism (1):
Mapoly0014s0091

Carbohydrate metabolism > oxidative pentose phosphate pathway (13):
Mapoly0009s0122, Mapoly0009s0152, Mapoly0013s0012, Mapoly0048s0006, Mapoly0052s0085, Mapoly0056s0142, Mapoly0067s0088, Mapoly0092s0071, Mapoly0092s0072, Mapoly0092s0073, Mapoly0189s0003, Mapoly0209s0004, Mapoly0213s0005
